Organism: Panicum hallii
Source: MapMan bin assignment (PLAZA 5.0)

Genes assigned to this bin (2):
- Pahal.4G333400
- Pahal.9G062500

MapMan bin: Protein homeostasis > ubiquitin-proteasome system > 26S proteasome > 20S core particle > beta-type components > component beta type-1
Identifier: 19.2.5.1.2.1
Parent bin: Protein homeostasis > ubiquitin-proteasome system > 26S proteasome > 20S core particle > beta-type components
